# RNA processing > pre-mRNA splicing > U2-type-intron-specific major spliceosome > U2 small nuclear ribonucleoprotein particle (snRNP) > splicing factor 3B complex > component SF3B1

Organism: Triticum aestivum
Source: MapMan bin assignment (PLAZA 5.0)

Genes assigned to this bin (5):
LOC123136263, LOC123143769, LOC123132227, LOC123110147, TraesCS5D03G0061600

Identifier: 16.2.1.2.4.1
Parent bin: RNA processing > pre-mRNA splicing > U2-type-intron-specific major spliceosome > U2 small nuclear ribonucleoprotein particle (snRNP) > splicing factor 3B complex
